Carbon fixation pathways in prokaryotes - Desulfonema magnum
KEGG pathway dmm00720
Organism: Desulfonema magnum (Prokaryotes > Bacteria > Thermodesulfobacteriota > Desulfonema)
Genes are placed on KEGG's reference pathway by orthology. The organism may not use every step.
Class: Metabolism > Energy metabolism

Reductive acetyl-CoA pathway (Wood-Ljungdahl pathway) (module M00377, complete in this genome):
1. CO2 => CO. CO + H2O + 2 Oxidized ferredoxin <=> CO2 + 2 Reduced ferredoxin + 2 H+ (R07157, EC 1.2.7.4). Catalysed by anaerobic carbon-monoxide dehydrogenase iron sulfur subunit: dnm_058860; anaerobic carbon-monoxide dehydrogenase catalytic subunit: cdhA1 (dnm_013300), cooS (dnm_058880), cdhA2 (dnm_066390).
2. From the substrate of step 1: CO2 => Formate. Formate + NADP+ <=> CO2 + NADPH + H+ (R00134, EC 1.17.1.10). Catalysed by formate dehydrogenase (NADP+) alpha subunit: dnm_034450, dnm_095740; formate dehydrogenase (NADP+) beta subunit: rnfB2 (dnm_072420).
3. Formate + Tetrahydrofolate => 10-Formyltetrahydrofolate. Tetrahydrofolate + Formate + ATP <=> ADP + Orthophosphate + 10-Formyltetrahydrofolate (R00943, EC 6.3.4.3). Catalysed by formate--tetrahydrofolate ligase: fhs (dnm_074850).
4. 10-Formyltetrahydrofolate => 5,10-Methenyltetrahydrofolate. 5,10-Methenyltetrahydrofolate + H2O <=> 10-Formyltetrahydrofolate + H+ (R01655, EC 3.5.4.9). Catalysed by methylenetetrahydrofolate dehydrogenase (NADP+) / methenyltetrahydrofolate cyclohydrolase: folD (dnm_023930); methenyltetrahydrofolate cyclohydrolase: dnm_068610.
5. 5,10-Methenyltetrahydrofolate => 5,10-Methylenetetrahydrofolate. 5,10-Methylenetetrahydrofolate + NADP+ <=> 5,10-Methenyltetrahydrofolate + NADPH (R01220, EC 1.5.1.5). Catalysed by methylenetetrahydrofolate dehydrogenase (NADP+) / methenyltetrahydrofolate cyclohydrolase: folD.
6. 5,10-Methylenetetrahydrofolate => 5-Methyltetrahydrofolate. 5-Methyltetrahydrofolate + NAD+ <=> 5,10-Methylenetetrahydrofolate + NADH + H+ (R07168, EC 1.5.1.54). Catalysed by methylenetetrahydrofolate reductase (NADH): dnm_033650, dnm_036670, metF (dnm_084020), dnm_095730, dnm_095810.
7. CO + 5-Methyltetrahydrofolate => Tetrahydrofolate + Acetyl-CoA. 5-Methyltetrahydrofolate + Co(I) corrinoid protein + H+ <=> Methyl-Co(III) corrinoid protein + Tetrahydrofolate (R02289, EC 2.1.1.258). Catalysed by 5-methyltetrahydrofolate corrinoid/iron sulfur protein methyltransferase: dnm_013350, dnm_058130. Then: Acetyl-CoA + Co(I) corrinoid protein + H+ <=> CO + Methyl-Co(III) corrinoid protein + CoA (R08433, EC 2.3.1.169). Catalysed by acetyl-CoA synthase: cdhC (dnm_013320). Alternatively: Tetrahydrofolate + Acetyl-CoA <=> 5-Methyltetrahydrofolate + CoA + CO (R10243, EC 2.1.1.258, 2.3.1.169). Catalysed by acetyl-CoA decarbonylase/synthase, CODH/ACS complex subunit delta: cdhD (dnm_013290); acetyl-CoA decarbonylase/synthase, CODH/ACS complex subunit gamma: cdhE (dnm_013340); acetyl-CoA synthase: cdhC; 5-methyltetrahydrofolate corrinoid/iron sulfur protein methyltransferase: dnm_013350, dnm_058130.

Reductive citrate cycle (Arnon-Buchanan cycle) (module M00173, partly present):
1. Acetyl-CoA => Pyruvate. 2 Reduced ferredoxin + Acetyl-CoA + CO2 + 2 H+ <=> 2 Oxidized ferredoxin + Pyruvate + CoA (R01196, EC 1.2.7.1, 1.2.7.11). Catalysed by pyruvate ferredoxin oxidoreductase alpha subunit: porA (dnm_022420); pyruvate ferredoxin oxidoreductase gamma subunit: porC (dnm_022440); 2-oxoglutarate/2-oxoacid ferredoxin oxidoreductase subunit alpha: dnm_032550, korA1 (dnm_058640), korA2 (dnm_069410); 2-oxoglutarate/2-oxoacid ferredoxin oxidoreductase subunit beta: dnm_032540, korB1 (dnm_058650), korB2 (dnm_069400); pyruvate-ferredoxin/flavodoxin oxidoreductase: por1 (dnm_042800), por2 (dnm_078040). Alternatively: Pyruvate + CoA + Oxidized flavodoxin <=> Acetyl-CoA + CO2 + Reduced flavodoxin (R10866, EC 1.2.8.1). Catalysed by pyruvate-ferredoxin/flavodoxin oxidoreductase: por1, por2.
2. Pyruvate => Phosphoenolpyruvate. ATP + Pyruvate + Orthophosphate <=> AMP + Phosphoenolpyruvate + Diphosphate (R00206, EC 2.7.9.1). Catalysed by pyruvate, orthophosphate dikinase: ppdK (dnm_072800), dnm_092260.
3. Phosphoenolpyruvate => Oxaloacetate. Orthophosphate + Oxaloacetate <=> H2O + Phosphoenolpyruvate + CO2 (R00345, EC 4.1.1.31). Catalysed by phosphoenolpyruvate carboxylase: ppc (dnm_096230).
Alternative to steps 2-3: Pyruvate => Oxaloacetate. ATP + Pyruvate + HCO3- <=> ADP + Orthophosphate + Oxaloacetate (R00344, EC 6.4.1.1). Catalysed by pyruvate carboxylase subunit B: dnm_059070.
4. Oxaloacetate => (S)-Malate. (S)-Malate + NAD+ <=> Oxaloacetate + NADH + H+ (R00342, EC 1.1.1.37). Catalysed by malate dehydrogenase: mdh1 (dnm_042790), mdh2 (dnm_059240).
5. (S)-Malate <=> Fumarate. (S)-Malate <=> Fumarate + H2O (R01082, EC 4.2.1.2). Catalysed by fumarate hydratase, class I: fumA (dnm_078000); fumarate hydratase, class II: fumC (dnm_099370).
6. Fumarate <=> Succinate. Quinone + Succinate <=> Hydroquinone + Fumarate (R02164, EC 1.3.5.1). Catalysed by succinate dehydrogenase flavoprotein subunit: sdhA1 (dnm_035860), sdhA2 (dnm_042820); succinate dehydrogenase iron-sulfur subunit: sdhB1 (dnm_035870), sdhB2 (dnm_042810); succinate dehydrogenase cytochrome b subunit: sdhC1 (dnm_035850), sdhC2 (dnm_042840).
7. Succinate => Succinyl-CoA. ATP + Succinate + CoA <=> ADP + Orthophosphate + Succinyl-CoA (R00405, EC 6.2.1.5). Catalysed by succinyl-CoA synthetase alpha subunit: sucD1 (dnm_056670), sucD2 (dnm_059050); succinyl-CoA synthetase beta subunit: sucC1 (dnm_056660), sucC2 (dnm_059060).
8. Succinyl-CoA => 2-Oxoglutarate. 2 Reduced ferredoxin + Succinyl-CoA + CO2 + 2 H+ <=> 2 Oxidized ferredoxin + 2-Oxoglutarate + CoA (R01197, EC 1.2.7.11, 1.2.7.3). Catalysed by 2-oxoglutarate/2-oxoacid ferredoxin oxidoreductase subunit alpha: dnm_032550, korA1, korA2; 2-oxoglutarate/2-oxoacid ferredoxin oxidoreductase subunit beta: dnm_032540, korB1, korB2; 2-oxoglutarate ferredoxin oxidoreductase subunit delta: dnm_032560, dnm_058630; 2-oxoglutarate ferredoxin oxidoreductase subunit gamma: dnm_032530, korC (dnm_058660).
9. 2-Oxoglutarate => Isocitrate. Isocitrate + NADP+ <=> 2-Oxoglutarate + CO2 + NADPH + H+ (R00267, EC 1.1.1.42). Catalysed by isocitrate dehydrogenase: icd (dnm_056460).
10. Isocitrate => cis-Aconitate. Isocitrate <=> cis-Aconitate + H2O (R01900, EC 4.2.1.3). Catalysed by aconitate hydratase: acnA (dnm_086830).
11. cis-Aconitate => Citrate. Citrate <=> cis-Aconitate + H2O (R01325, EC 4.2.1.3). Catalysed by aconitate hydratase: acnA.
12. Citrate => (3S)-Citryl-CoA. Reaction R01322. No gene is listed for this step.
13. (3S)-Citryl-CoA => Oxaloacetate + Acetyl-CoA. Reaction R00354. No gene is listed for this step.

Dicarboxylate-hydroxybutyrate cycle (module M00374, partly present):
1. Acetyl-CoA => Pyruvate. Reaction R01196 (porA, porC, dnm_032550, korA1, korA2, dnm_032540, korB1, korB2, por1, por2), as in step 1 of module M00173.
2. Pyruvate => Phosphoenolpyruvate. Reaction R00199. No gene is listed for this step.
3. Phosphoenolpyruvate => Oxaloacetate. Reaction R00345 (ppc), as in step 3 of module M00173.
4. Oxaloacetate => (S)-Malate. Reaction R00342 (mdh1, mdh2), as in step 4 of module M00173.
5. (S)-Malate <=> Fumarate. Reaction R01082 (fumA, fumC), as in step 5 of module M00173.
6. Fumarate <=> Succinate. Reaction R02164 (sdhA1, sdhA2, sdhB1, sdhB2, sdhC1, sdhC2), as in step 6 of module M00173.
7. Succinate => Succinyl-CoA. Reaction R00405 (sucD1, sucD2, sucC1, sucC2), as in step 7 of module M00173.
8. Succinyl-CoA => Succinate semialdehyde. Reaction R09280. No gene is listed for this step.
9. Succinate semialdehyde => 4-Hydroxybutanoic acid. Reaction R09281. No gene is listed for this step.
10. 4-Hydroxybutanoic acid => 4-Hydroxybutyryl-CoA. Reaction R09279. No gene is listed for this step.
11. 4-Hydroxybutyryl-CoA => Crotonoyl-CoA. 4-Hydroxybutyryl-CoA <=> Crotonoyl-CoA + H2O (R10782, EC 4.2.1.120). Catalysed by 4-hydroxybutyryl-CoA dehydratase / vinylacetyl-CoA-Delta-isomerase: dnm_056620.
12. Crotonoyl-CoA => (S)-3-Hydroxybutanoyl-CoA. (S)-3-Hydroxybutanoyl-CoA <=> Crotonoyl-CoA + H2O (R03026, EC 4.2.1.17). Catalysed by enoyl-CoA hydratase / 3-hydroxyacyl-CoA dehydrogenase: dnm_055620.
13. (S)-3-Hydroxybutanoyl-CoA => Acetoacetyl-CoA. (S)-3-Hydroxybutanoyl-CoA + NAD+ <=> Acetoacetyl-CoA + NADH + H+ (R01975, EC 1.1.1.35). Catalysed by enoyl-CoA hydratase / 3-hydroxyacyl-CoA dehydrogenase: dnm_055620.
14. Acetoacetyl-CoA => Acetyl-CoA. 2 Acetyl-CoA <=> CoA + Acetoacetyl-CoA (R00238, EC 2.3.1.9). Catalysed by acetyl-CoA C-acetyltransferase: thlA1 (dnm_019900), thlA2 (dnm_036520), atoB (dnm_054760), dnm_055560, dnm_072130.

Further reactions:
(S)-Methylmalonyl-CoA => (R)-Methylmalonyl-CoA. (R)-Methylmalonyl-CoA <=> (S)-Methylmalonyl-CoA (R02765, EC 5.1.99.1). Catalysed by methylmalonyl-CoA/ethylmalonyl-CoA epimerase: dnm_019390, mce (dnm_047430).
(R)-Methylmalonyl-CoA <=> Succinyl-CoA (R00833, EC 5.4.99.2). Catalysed by methylmalonyl-CoA mutase: sbm (dnm_059120).
Acetate => Acetyl-CoA. ATP + Acetate + CoA <=> AMP + Diphosphate + Acetyl-CoA (R00235, EC 6.2.1.1). Catalysed by acetyl-CoA synthetase: acsA1 (dnm_026500), acsA3 (dnm_085720), dnm_085800.

Modules complete in this genome:
Reductive acetyl-CoA pathway (Wood-Ljungdahl pathway) (M00377)
